One subsystem of EMBL GEMs Flavihumibacter petaseus NBRC 106054, a genome-scale metabolic model of Flavihumibacter petaseus NBRC 106054: 34 reactions and 16 genes.
The model file names no subsystems; reactions are grouped by the subsystem or pathway that their identifiers have in BiGG, VMH, KEGG or MetaCyc, so a group may be only a fragment of its pathway.

- H+ [cytosol] + 2 Chloride [periplasm] -> 2 Chloride [cytosol] + H+ [periplasm]. Chloride transport out via proton antiport (2:1) (periplasm), encoded by WP_083990132.1.
- ATP [cytosol] + Co2+ [cytosol] + H2O [cytosol] -> ADP [cytosol] + H+ [cytosol] + Phosphate [cytosol] + Co2+ [periplasm]. Cobalt (Co+2) ABC transporter (periplasm), encoded by WP_046368300.1.
- Co2+ [cytosol] + H+ [periplasm] -> H+ [cytosol] + Co2+ [periplasm]. Cobalt (Co+2) transport out via proton antiport (periplasm), encoded by WP_046367392.1.
- 4 Cu+ + 4 H+ + O2 -> 4 Cu2+ + 2 H2O in the periplasm. Cuprous Oxidase (Cu+1) (EC 1.16.3), encoded by WP_083990287.1.
- Cu2+ [periplasm] -> Cu2+ [cytosol]. Copper transport in via permease (no H+), no gene assigned.
- Reduced FMN + Isethionic acid + O2 -> FMN + Glycolaldehyde + H+ + H2O + Sulfite in the cytosol. FMNH2-dependent monooxygenase (EC 1.14.14.5), encoded by WP_046367312.1.
- Reduced FMN + Methanesulfonate + O2 -> Formaldehyde + FMN + H+ + H2O + Sulfite in the cytosol. FMNH2-dependent monooxygenase (methanesulfonate) (EC 1.14.14.5), encoded by WP_046367312.1.
- Ethanesulfonate + Reduced FMN + O2 -> Acetaldehyde + FMN + H+ + H2O + Sulfite in the cytosol. FMNH2-dependent monooxygenase (ethanesulfonate), encoded by WP_046367312.1.
- Butanesulfonate + Reduced FMN + O2 -> Butanal + FMN + H+ + H2O + Sulfite in the cytosol. FMNH2-dependent monooxygenase (butanesulfonate) (EC 1.14.14.5), encoded by WP_046367312.1.
- Reduced FMN + O2 + Sulfoacetate -> FMN + Glyoxylate + H+ + H2O + Sulfite in the cytosol. FMNH2-dependent monooxygenase (sulfoacetate), encoded by WP_046367312.1.
- ATP [cytosol] + H2O [cytosol] + Fe-enterobactin [periplasm] -> ADP [cytosol] + Fe-enterobactin [cytosol] + H+ [cytosol] + Phosphate [cytosol]. Fe-enterobactin transport via ABC system (periplasm) (EC 3.6.3.34), no gene assigned.
- 2 Fe-enterobactin + Reduced FMN -> 2 Enterochelin + 2 Fe2+ + FMN + 2 H+ in the cytosol. Fe-enterobactin reduction (Fe(III)-unloading), no gene assigned.
- Fe2+ [cytosol] + H+ [periplasm] -> H+ [cytosol] + Fe2+ [periplasm]. Iron (Fe+2) transport out via proton antiport (periplasm), encoded by WP_046367392.1.
- ATP [cytosol] + H2O [cytosol] + Fe2+ [periplasm] -> ADP [cytosol] + Fe2+ [cytosol] + H+ [cytosol] + Phosphate [cytosol]. Iron (II) transport via ABC system (periplasm), encoded by WP_046370433.1.
- 4 Fe2+ + 4 H+ + O2 -> 4 Fe3+ + 2 H2O in the periplasm. Ferroxidase (EC 1.16.3.1), encoded by WP_083990287.1.
- Enterochelin [periplasm] + H+ [periplasm] -> H+ [cytosol] + Enterochelin [extracellular space]. Enterochelin transport (secretion periplasm), encoded by WP_072054012.1.
- ATP [cytosol] + H2O [cytosol] + Magnesium [periplasm] -> ADP [cytosol] + H+ [cytosol] + Magnesium [cytosol] + Phosphate [cytosol]. Magnesium (Mg+2) ABC transporter (ubtake, periplasm) (EC 3.6.3.2), encoded by WP_046370531.1 or WP_083990481.1.
- Mn2+ [cytosol] + H+ [periplasm] -> H+ [cytosol] + Mn2+ [periplasm]. Manganese (Mn+2) transport out via proton antiport (periplasm), encoded by WP_046367392.1.
- Sodium [cytosol] + 2 H+ [periplasm] -> 2 H+ [cytosol] + Sodium [periplasm]. Sodium proton antiporter (H:NA is 2) (periplasm), encoded by WP_083990333.1.
- Sodium [cytosol] + H+ [periplasm] -> H+ [cytosol] + Sodium [periplasm]. Sodium transport out via proton antiport (cytoplasm to periplasm), encoded by WP_052955567.1.
- Ammonium [periplasm] <-> Ammonium [cytosol]. Ammonia reversible transport (periplasm), spontaneous (no gene).
- Nickel [cytosol] + H+ [periplasm] -> H+ [cytosol] + Nickel [periplasm]. Nickle (Ni+2) transport out via proton antiport (periplasm), encoded by WP_046367392.1.
- O2 [periplasm] <-> O2 [cytosol]. O2 transport via diffusion (periplasm), spontaneous (no gene).
- H+ [periplasm] + Phosphate [periplasm] <-> H+ [cytosol] + Phosphate [cytosol]. Phosphate reversible transport via symport (periplasm), encoded by WP_046371065.1.
- ATP [cytosol] + H2O [cytosol] + Salmochelin-S4-Fe-III [periplasm] -> ADP [cytosol] + H+ [cytosol] + Phosphate [cytosol] + Salmochelin-S4-Fe-III [cytosol]. Salmochelin S4 Fe III transport via ABC system periplasm, no gene assigned.
- FADH2 + 2 Salmochelin-S4-Fe-III -> FAD + 2 Fe2+ + 2 H+ + 2 Salmochelin-S4 in the cytosol. Salmochelin S4 Fe III reduction Fe III unloading, no gene assigned.
- H+ [periplasm] + Salmochelin-S4 [periplasm] -> H+ [cytosol] + Salmochelin-S4 [extracellular space]. Salmochelin S4 transport secretion periplasm, no gene assigned.
- H+ [periplasm] + Sulfate [periplasm] -> H+ [cytosol] + Sulfate [cytosol]. Sulfate transport in via proton symport (periplasm to cytoplasm), no gene assigned.
- Cadmium [cytosol] + H+ [periplasm] -> H+ [cytosol] + Cadmium [periplasm]. Cadmium (Cd+2) transport out via proton antiport (periplasm), encoded by WP_046367392.1.
- Cadmium [periplasm] -> Cadmium [cytosol]. Cadmium (+2) transport in via permease (no H+), no gene assigned.
- H+ [periplasm] + Potassium [periplasm] -> H+ [cytosol] + Potassium [cytosol]. Potassium transport in via proton symport (periplasm), encoded by WP_046369469.1 or WP_046370914.1.
- Potassium [cytosol] + H+ [periplasm] -> H+ [cytosol] + Potassium [periplasm]. Potassium transport out via proton antiport (periplasm), encoded by WP_046369479.1 or WP_046369763.1.
- Zinc [cytosol] + H+ [periplasm] -> H+ [cytosol] + Zinc [periplasm]. Zinc (Zn+2) transport out via proton antiport (periplasm), encoded by WP_046367392.1.
- Zinc [periplasm] -> Zinc [cytosol]. Zinc transport in via permease (no H+), no gene assigned.

Subsystem: Inorganic Ion Transport and Metabolism